Lipid IV(A) biosynthesis in Candidatus Kinetoplastidibacterium blastocrithidiae TCC012E

Class: Glycolipid biosynthesis. Proteins placed by automatic annotation (unreviewed entries).

Sub-pathway: lipid IV(A) from (3R)-3-hydroxytetradecanoyl-[acyl-carrier-protein] and UDP-N-acetyl-alpha-D-glucosamine
Step 1 of 6: acyl-[acyl-carrier-protein]--UDP-N-acetylglucosamine O-acyltransferase (EC 2.3.1.129). Genes: lpxA (BCUE_0568, M1M0G7)
  a (3R)-hydroxyacyl-[ACP] + UDP-N-acetyl-alpha-D-glucosamine = a UDP-3-O-[(3R)-3-hydroxyacyl]-N-acetyl-alpha-D-glucosamine + holo-[ACP] [RHEA:67812]
Step 2 of 6: UDP-3-O-acyl-N-acetylglucosamine deacetylase (EC 3.5.1.108). Genes: lpxC (BCUE_0862, M1M130)
  a UDP-3-O-[(3R)-3-hydroxyacyl]-N-acetyl-alpha-D-glucosamine + H2O = a UDP-3-O-[(3R)-3-hydroxyacyl]-alpha-D-glucosamine + acetate [RHEA:67816]
Step 4 of 6: UDP-2,3-diacylglucosamine diphosphatase (EC 3.6.1.54). Genes: lpxH (BCUE_0389, M1LAV1)
  UDP-2-N,3-O-bis[(3R)-3-hydroxytetradecanoyl]-alpha-D-glucosamine + H2O = 2-N,3-O-bis[(3R)-3-hydroxytetradecanoyl]-alpha-D-glucosaminyl 1-phosphate + UMP + 2 H(+) [RHEA:25213]
Step 6 of 6: tetraacyldisaccharide 4'-kinase (EC 2.7.1.130). Genes: lpxK (BCUE_0521, M1M3K4)
  a lipid A disaccharide + ATP = a lipid IVA + ADP + H(+) [RHEA:67840]
